MapMan bin: RNA biosynthesis > RNA polymerase III-dependent transcription > TFIIIb transcription factor complex > component BRF1
Species: Pisum sativum
Database: MapMan bin assignment (PLAZA 5.0)
Identifier: 15.4.3.1
Parent bin: RNA biosynthesis > RNA polymerase III-dependent transcription > TFIIIb transcription factor complex

Genes assigned to this bin (3):
- Psat3g086200
- Psat3g086240
- Psat5g080560
